Organism: Zea mays
Source: PlantRegMap
Method: promoter motif matches that lie in conserved elements or pass the FunTFBS conservation filter

Targets with a functional binding site (FunTFBS) (28):
AC195340.3_FG005, AC208644.2_FG005, AC208702.3_FG007, GRMZM2G010933, GRMZM2G014395, GRMZM2G018436, GRMZM2G020996, GRMZM2G021781, GRMZM2G029385, GRMZM2G038401, GRMZM2G071630, GRMZM2G089662, GRMZM2G113761, GRMZM2G139903, GRMZM2G168171, GRMZM2G176182, GRMZM2G176307, GRMZM2G177878, GRMZM2G303091, GRMZM2G312201, GRMZM2G322361, GRMZM2G353726, GRMZM2G383140, GRMZM2G413030, GRMZM2G703879,
GRMZM5G818068, GRMZM5G894292, GRMZM6G704070

Targets with a motif in a conserved element (81):
AC149828.2_FG002, AC186585.4_FG002, AC201986.3_FG002, AC205730.3_FG001, AC233872.1_FG003, AC234169.1_FG004, GRMZM2G003883, GRMZM2G006707, GRMZM2G007038, GRMZM2G009442, GRMZM2G011520, GRMZM2G020799, GRMZM2G021310, GRMZM2G021796, GRMZM2G024799, GRMZM2G025366, GRMZM2G028379, GRMZM2G028521, GRMZM2G038073, GRMZM2G046407, GRMZM2G056236, GRMZM2G058518, GRMZM2G059851, GRMZM2G066111, GRMZM2G070013,
GRMZM2G072034, GRMZM2G084717, GRMZM2G087719, GRMZM2G090020, GRMZM2G090487, GRMZM2G092923, GRMZM2G097848, GRMZM2G099622, GRMZM2G100492, GRMZM2G102596, GRMZM2G107984, GRMZM2G114841, GRMZM2G115049, GRMZM2G116846, GRMZM2G117361, GRMZM2G122846, GRMZM2G124417, GRMZM2G125777, GRMZM2G126367, GRMZM2G127490, GRMZM2G135286, GRMZM2G142685, GRMZM2G143457, GRMZM2G145236, GRMZM2G146862,
GRMZM2G148881, GRMZM2G153672, GRMZM2G159002, GRMZM2G160606, GRMZM2G162525, GRMZM2G166230, GRMZM2G172695, GRMZM2G301877, GRMZM2G310321, GRMZM2G316904, GRMZM2G320723, GRMZM2G330298, GRMZM2G362174, GRMZM2G381483, GRMZM2G388045, GRMZM2G402211, GRMZM2G406099, GRMZM2G410710, GRMZM2G411652, GRMZM2G468111, GRMZM2G563190, GRMZM5G801953, GRMZM5G833389, GRMZM5G844045, GRMZM5G852378,
GRMZM5G854334, GRMZM5G865112, GRMZM5G876379, GRMZM5G884600, GRMZM5G898647, MIR399e

Regulon: GRMZM2G179885 targets
Family: NAC
